Reactions with no subsystem in Helicobacter heilmannii
Subsystem of EMBL GEMs Helicobacter heilmannii, a genome-scale metabolic model of Helicobacter heilmannii. It holds 8 reactions and 4 genes.

1. Alcohol dehydrogenase (ethanol, NADP), EC 1.1.1.71
   Acetaldehyde + H+ + NADPH => Ethanol + NADP+  (cytosol)
   Genes: WP_084815780.1

2. 3 hydroxyacyl CoA dehydratase  3 hydroxydodecanoyl CoA
   (S)-3-Hydroxydodecanoyl-CoA <=> H2O + Trans Dodec 2 enoyl CoA  (cytosol)

3. Acetohydroxy acid isomeroreductase, EC 1.1.1.86
   (S)-2-Acetolactate + H+ + NADPH => (R)-2,3-Dihydroxy-3-methylbutanoate + NADP+  (cytosol)
   Genes: ilvC

4. 3-ketoacyl-CoA thiolase, EC 2.3.1.9
   3-Oxohexanoyl-CoA + CoA => Acetyl-CoA + Butanoyl-CoA  (cytosol)
   Genes: AOG36_RS07555

5. Pyruvate synthase
   CoA + Pyruvate + Ferredoxin (oxidized form 4:2) <=> Acetyl-CoA + CO2 + H+ + Ferredoxin (reduced form 4:2)  (cytosol)

6. KDOCT, EC 2.7.7.38
   CTP + 3-Deoxy-D-manno-2-octulosonate => CMP-3-deoxy-D-manno-octulosonate + Diphosphate  (cytosol)
   Genes: kdsB

7. SCYSSL
   2 Reduced glutathione + S-Sulfo-L-cysteine <=> L-Cysteine + Oxidized glutathione + H+ + Sulfite  (cytosol)

8. Biomass reaction
   0.000215957 10-Formyltetrahydrofolate + 0.497466 L-Alanine + 0.000215957 S-Adenosyl-L-methionine + 0.286451 L-Arginine + 0.233442 L-Asparagine + 0.233442 L-Aspartate + 52.4155 ATP + 0.00504062 Calcium + 0.00504062 Chloride + 0.000557809 CoA + 9.68419e-05 Co2+ + 0.129292 CTP + 0.000686609 Cu2+ + 0.0886878 L-Cysteine + 0.0253397 DATP + 0.0261638 DCTP + 0.0261638 DGTP + 0.0253397 DTTP + 0.000215957 FAD + 0.00650293 Fe2+ + 0.00756142 Fe3+ + 0.254849 L-Glutamine + 0.254849 L-Glutamate + 0.59329 Glycine + 0.208303 GTP + 47.0666 H2O + 0.0917461 L-Histidine + 0.281354 L-Isoleucine + 0.189029 Potassium + 0.436303 L-Leucine + 0.332324 L-Lysine + 0.148832 L-Methionine + 0.00840103 Magnesium + 0.000215957 5,10-Methylenetetrahydrofolate + 0.000669178 Mn2+ + 9.68419e-05 Menaquinol 8 + 0.00177318 NAD+ + 0.000432883 NADP+ + 0.179414 L-Phenylalanine + 0.214074 L-Proline + 0.000215957 Pyridoxal 5'-phosphate + 0.000215957 Riboflavin + 0.208977 L-Serine + 0.004201 Sulfate + 0.000215957 5,6,7,8-Tetrahydrofolate + 0.000215957 Thiamine diphosphate + 0.245675 L-Threonine + 0.0550478 L-Tryptophan + 0.133541 L-Tyrosine + 0.0968419 Undecaprenyl-diphospho-N-acetylmuramoyl-(N-acetylglucosamine)-L-ala-D-glu-meso-2,6-diaminopimeloyl-D-ala-D-ala + 0.139553 UTP + 0.409798 L-Valine + 0.000330231 Zinc => 52.2462 ADP + 52.2462 H+ + 52.242 Phosphate + 0.749462 Diphosphate  (cytosol)